A KEGG organism pathway
Organism: Chryseoglobus sp. 28M-23 (Prokaryotes > Bacteria > Actinomycetota > Microcella)
Derived from the reference map by orthology, which does not show that the pathway is active here.
Only part of this genome's gene assignments is listed here.

Reactions:
* L-Tyrosine => L-Tyrosyl-tRNA(Tyr). ATP + L-Tyrosine + tRNA(Tyr) <=> AMP + Diphosphate + L-Tyrosyl-tRNA(Tyr) (R02918, EC 6.1.1.1). Catalysed by tyrosyl-tRNA synthetase: IE160_07590.
* L-Alanine => L-Alanyl-tRNA. ATP + L-Alanine + tRNA(Ala) <=> AMP + Diphosphate + L-Alanyl-tRNA (R03038, EC 6.1.1.7). Catalysed by alanyl-tRNA synthetase: alaS (IE160_05995).
* L-Arginine => L-Arginyl-tRNA(Arg). ATP + L-Arginine + tRNA(Arg) <=> AMP + Diphosphate + L-Arginyl-tRNA(Arg) (R03646, EC 6.1.1.19). Catalysed by arginyl-tRNA synthetase: IE160_04435.
* L-Asparaginyl-tRNA(Asn) => L-Aspartyl-tRNA(Asn). L-Asparaginyl-tRNA(Asn) + L-Glutamate + Orthophosphate + ADP <=> L-Aspartyl-tRNA(Asn) + L-Glutamine + ATP + H2O (R04212, EC 6.3.5.6). Catalysed by aspartyl-tRNA(Asn)/glutamyl-tRNA(Gln) amidotransferase subunit A: gatA (IE160_09080); aspartyl-tRNA(Asn)/glutamyl-tRNA(Gln) amidotransferase subunit B: gatB (IE160_09065); aspartyl-tRNA(Asn)/glutamyl-tRNA(Gln) amidotransferase subunit C: gatC (IE160_09085).
* L-Cysteine => L-Cysteinyl-tRNA(Cys). ATP + L-Cysteine + tRNA(Cys) <=> AMP + Diphosphate + L-Cysteinyl-tRNA(Cys) (R03650, EC 6.1.1.16). Catalysed by cysteinyl-tRNA synthetase: IE160_10465.
* Glutaminyl-tRNA => L-Glutamyl-tRNA(Gln). Glutaminyl-tRNA + L-Glutamate + Orthophosphate + ADP <=> L-Glutamyl-tRNA(Gln) + L-Glutamine + ATP + H2O (R03905, EC 6.3.5.7). Catalysed by aspartyl-tRNA(Asn)/glutamyl-tRNA(Gln) amidotransferase subunit A: gatA; aspartyl-tRNA(Asn)/glutamyl-tRNA(Gln) amidotransferase subunit B: gatB; aspartyl-tRNA(Asn)/glutamyl-tRNA(Gln) amidotransferase subunit C: gatC.
* Glycine => Glycyl-tRNA(Gly). ATP + Glycine + tRNA(Gly) <=> AMP + Diphosphate + Glycyl-tRNA(Gly) (R03654, EC 6.1.1.14). Catalysed by glycyl-tRNA synthetase: IE160_05430.
* L-Histidine => L-Histidyl-tRNA(His). ATP + L-Histidine + tRNA(His) <=> AMP + Diphosphate + L-Histidyl-tRNA(His) (R03655, EC 6.1.1.21). Catalysed by histidyl-tRNA synthetase: IE160_02760.
* L-Isoleucine => L-Isoleucyl-tRNA(Ile). ATP + L-Isoleucine + tRNA(Ile) <=> AMP + Diphosphate + L-Isoleucyl-tRNA(Ile) (R03656, EC 6.1.1.5). Catalysed by isoleucyl-tRNA synthetase: IE160_08280.
* L-Leucine => L-Leucyl-tRNA. ATP + L-Leucine + tRNA(Leu) <=> AMP + Diphosphate + L-Leucyl-tRNA (R03657, EC 6.1.1.4). Catalysed by leucyl-tRNA synthetase: IE160_05165.
* L-Lysine => L-Lysyl-tRNA. ATP + L-Lysine + tRNA(Lys) <=> AMP + Diphosphate + L-Lysyl-tRNA (R03658, EC 6.1.1.6). Catalysed by lysyl-tRNA synthetase, class II: lysS (IE160_11470).
* L-Methionine => L-Methionyl-tRNA. ATP + L-Methionine + tRNA(Met) <=> AMP + Diphosphate + L-Methionyl-tRNA (R03659, EC 6.1.1.10). Catalysed by methionyl-tRNA synthetase: IE160_02570.
* L-Methionyl-tRNA + 10-Formyltetrahydrofolate <=> Tetrahydrofolate + N-Formylmethionyl-tRNA (R03940, EC 2.1.2.9). Catalysed by methionyl-tRNA formyltransferase: fmt (IE160_06145).
* L-Phenylalanine => L-Phenylalanyl-tRNA(Phe). ATP + L-Phenylalanine + tRNA(Phe) <=> AMP + Diphosphate + L-Phenylalanyl-tRNA(Phe) (R03660, EC 6.1.1.20). Catalysed by phenylalanyl-tRNA synthetase alpha chain: pheS (IE160_07640); phenylalanyl-tRNA synthetase beta chain: IE160_07635.
* L-Proline => L-Prolyl-tRNA(Pro). ATP + L-Proline + tRNA(Pro) <=> AMP + Diphosphate + L-Prolyl-tRNA(Pro) (R03661, EC 6.1.1.15). Catalysed by prolyl-tRNA synthetase: IE160_04775.
* L-Serine => L-Seryl-tRNA(Ser). ATP + L-Serine + tRNA(Ser) <=> AMP + Diphosphate + L-Seryl-tRNA(Ser) (R03662, EC 6.1.1.11). Catalysed by seryl-tRNA synthetase: serS (IE160_00665).
* L-Threonine => L-Threonyl-tRNA(Thr). ATP + L-Threonine + tRNA(Thr) <=> AMP + Diphosphate + L-Threonyl-tRNA(Thr) (R03663, EC 6.1.1.3). Catalysed by threonyl-tRNA synthetase: IE160_05900.
* L-Tryptophan => L-Tryptophanyl-tRNA(Trp). ATP + L-Tryptophan + tRNA(Trp) <=> AMP + Diphosphate + L-Tryptophanyl-tRNA(Trp) (R03664, EC 6.1.1.2). Catalysed by tryptophanyl-tRNA synthetase: trpS (IE160_10290).
* L-Valine => L-Valyl-tRNA(Val). ATP + L-Valine + tRNA(Val) <=> AMP + Diphosphate + L-Valyl-tRNA(Val) (R03665, EC 6.1.1.9). Catalysed by valyl-tRNA synthetase: valS (IE160_08345).
* L-Glutamate => L-Glutamyl-tRNA(Glu). tRNA(Glu) + L-Glutamate + ATP <=> L-Glutamyl-tRNA(Glu) + Diphosphate + AMP (R05578, EC 6.1.1.17). Catalysed by glutamyl-tRNA synthetase: IE160_03315.
* L-Serine => L-Seryl-tRNA(Sec). ATP + L-Serine + tRNA(Sec) <=> AMP + Diphosphate + L-Seryl-tRNA(Sec) (R08218, EC 6.1.1.11). Catalysed by seryl-tRNA synthetase: serS.

This pathway is Aminoacyl-tRNA biosynthesis - Chryseoglobus sp. 28M-23.
KEGG pathway chre00970
Class: Genetic Information Processing > Translation
